Lipopolysaccharide biosynthesis - Campylobacter jejuni subsp. jejuni NCTC 11168 = ATCC 700819
KEGG pathway cje00540
Organism: Campylobacter jejuni subsp. jejuni NCTC 11168 = ATCC 700819 (Prokaryotes > Bacteria > Campylobacterota > Campylobacter)
The steps and any description are KEGG's general ones. This genome's genes are matched to them by orthology.
Class: Metabolism > Glycan biosynthesis and metabolism

Lipopolysaccharide (LPS) is the major component of the outer membrane of Gram-negative bacteria consisting of three domains: a hydrophobic anchor called lipid A, a non-repeating core oligosaccharide (OS) and a repetitive glycan polymer called O-antigen or O-polysaccharide (O-PS). The enzymes for the biosynthesis of lipid A are well conserved among Gram-negative bacterial species. The core OS connecting lipid A with O-antigen is divided into inner and outer parts. Five core types, K-12 and R1-R4, are identified in Escherichia coli, with the common inner part composed of Kdo (ketodeoxyoctulosonic acid) and Hep (heptose) residues and the outer part made of various sugar residues. O-antigen is the most variable part used for serotyping of pathogenic Escherichia coli, where about 170 types are known. All three domains are involved in toxicity, pathogenicity, antimicrobial resistance and other activities.

KDO2-lipid A biosynthesis, Raetz pathway, LpxL-LpxM type (module M00060, partly present):
(1) UDP-N-acetyl-alpha-D-glucosamine => UDP-3-O-(3-hydroxytetradecanoyl)-N-acetylglucosamine. (3R)-3-Hydroxytetradecanoyl-[acyl-carrier protein] + UDP-N-acetyl-alpha-D-glucosamine <=> Acyl-carrier protein + UDP-3-O-(3-hydroxytetradecanoyl)-N-acetylglucosamine (R04567, EC 2.3.1.129). Catalysed by UDP-N-acetylglucosamine acyltransferase: lpxA (Cj0274).
(2) UDP-3-O-(3-hydroxytetradecanoyl)-N-acetylglucosamine => UDP-3-O-(3-hydroxytetradecanoyl)-D-glucosamine. UDP-3-O-(3-hydroxytetradecanoyl)-N-acetylglucosamine + H2O <=> UDP-3-O-(3-hydroxytetradecanoyl)-D-glucosamine + Acetate (R04587, EC 3.5.1.108). Catalysed by UDP-3-O-[3-hydroxymyristoyl] N-acetylglucosamine deacetylase: lpxC (Cj0132).
(3) UDP-3-O-(3-hydroxytetradecanoyl)-D-glucosamine => UDP-2,3-bis(3-hydroxytetradecanoyl)glucosamine. UDP-3-O-(3-hydroxytetradecanoyl)-D-glucosamine + (3R)-3-Hydroxytetradecanoyl-[acyl-carrier protein] <=> UDP-2,3-bis(3-hydroxytetradecanoyl)glucosamine + Acyl-carrier protein (R04550, EC 2.3.1.191). Catalysed by UDP-3-O-[3-hydroxymyristoyl] glucosamine N-acyltransferase: lpxD (Cj0576).
(4) UDP-2,3-bis(3-hydroxytetradecanoyl)glucosamine => Lipid X. UDP-2,3-bis(3-hydroxytetradecanoyl)glucosamine + H2O <=> UMP + Lipid X (R04549, EC 3.6.1.54). Catalysed by UDP-2,3-diacylglucosamine hydrolase: Cj0286c.
(5) UDP-2,3-bis(3-hydroxytetradecanoyl)glucosamine + Lipid X => Lipid A disaccharide. UDP-2,3-bis(3-hydroxytetradecanoyl)glucosamine + Lipid X <=> UDP + Lipid A disaccharide (R04606, EC 2.4.1.182). Catalysed by lipid-A-disaccharide synthase: lpxB (Cj0288c).
(6) Lipid A disaccharide => 2,3,2'3'-Tetrakis(3-hydroxytetradecanoyl)-D-glucosaminyl-1,6-beta-D-glucosamine 1,4'-bisphosphate. ATP + Lipid A disaccharide <=> ADP + 2,3,2'3'-Tetrakis(3-hydroxytetradecanoyl)-D-glucosaminyl-1,6-beta-D-glucosamine 1,4'-bisphosphate (R04657, EC 2.7.1.130). Catalysed by tetraacyldisaccharide 4'-kinase: lpxK (Cj0811).
(7) 2,3,2'3'-Tetrakis(3-hydroxytetradecanoyl)-D-glucosaminyl-1,6-beta-D-glucosamine 1,4'-bisphosphate => 3-Deoxy-D-manno-octulosonyl-lipid IV(A). 2,3,2'3'-Tetrakis(3-hydroxytetradecanoyl)-D-glucosaminyl-1,6-beta-D-glucosamine 1,4'-bisphosphate + CMP-3-deoxy-D-manno-octulosonate <=> 3-Deoxy-D-manno-octulosonyl-lipid IV(A) + CMP (R04658, EC 2.4.99.12). Catalysed by 3-deoxy-D-manno-octulosonic-acid transferase: kdtA (Cj0707).
(8) 3-Deoxy-D-manno-octulosonyl-lipid IV(A) => KDO2-lipid IVA. 3-Deoxy-D-manno-octulosonyl-lipid IV(A) + CMP-3-deoxy-D-manno-octulosonate <=> KDO2-lipid IVA + CMP (R05074, EC 2.4.99.13). Catalysed by 3-deoxy-D-manno-octulosonic-acid transferase: kdtA.
(9) KDO2-lipid IVA => Lauroyl-KDO2-lipid IV(A). Dodecanoyl-[acyl-carrier protein] + KDO2-lipid IVA <=> Lauroyl-KDO2-lipid IV(A) + Acyl-carrier protein (R05146, EC 2.3.1.241). Catalysed by Kdo2-lipid IVA lauroyltransferase/acyltransferase: htrB (Cj1134).
(10) Lauroyl-KDO2-lipid IV(A) => KDO2-lipid A. Reaction R05075. No gene is listed for this step.

Further reactions:
- 1-Dephospho-KDO2-lipid A => 1-PEtN-KDO2-lipid A. Phosphatidylethanolamine + 1-Dephospho-KDO2-lipid A <=> Diacylglycerol + 1-PEtN-KDO2-lipid A (R12202, EC 2.7.8.43). Catalysed by lipid A ethanolaminephosphotransferase: Cj0256.
- KDO2-lipid A => KDO2-lipid A 1-(2-aminoethyl diphosphate). Phosphatidylethanolamine + KDO2-lipid A <=> Diacylglycerol + KDO2-lipid A 1-(2-aminoethyl diphosphate) (R11555, EC 2.7.8.43). Catalysed by lipid A ethanolaminephosphotransferase: Cj0256.
- KDO2-lipid A 1-(2-aminoethyl diphosphate) => KDO2-lipid A 1,4'-bis(2-aminoethyl diphosphate). Phosphatidylethanolamine + KDO2-lipid A 1-(2-aminoethyl diphosphate) <=> Diacylglycerol + KDO2-lipid A 1,4'-bis(2-aminoethyl diphosphate) (R11557, EC 2.7.8.43). Catalysed by lipid A ethanolaminephosphotransferase: Cj0256.
- Octadecanoyl-[acyl-carrier protein] + H. pylori KDO2-lipid IVA <=> Stearoyl-KDO2-lipid IVA + Acyl-carrier protein (R12193, EC 2.3.1.-). Catalysed by Kdo2-lipid IVA lauroyltransferase/acyltransferase: htrB.
- 3-Deoxy-D-manno-octulosonyl-lipid IV(A) + CMP-3-deoxy-D-manno-octulosonate <=> Di[3-deoxy-D-manno-octulosonyl]-lipid IV(A) + CMP (R06285, EC 2.4.99.13). Catalysed by 3-deoxy-D-manno-octulosonic-acid transferase: kdtA.

Other genes on the map:
- waaC (Cj1133): lipopolysaccharide heptosyltransferase I [K02841; EC 2.4.99.23]
- waaF (Cj1148): lipopolysaccharide heptosyltransferase II [K02843; EC 2.4.99.24]
